One subsystem of EMBL GEMs Aureimonas jatrophae L7 484 KACC 16230 DSM 25025, a genome-scale metabolic model of Aureimonas jatrophae L7 484 KACC 16230 DSM 25025: 53 reactions and 27 genes.
The model file names no subsystems; reactions are grouped by the subsystem or pathway that their identifiers have in BiGG, VMH, KEGG or MetaCyc, so a group may be only a fragment of its pathway.

1. Acyl-CoA dehydrogenase (butanoyl-CoA), EC 1.3.99.3
   Butanoyl-CoA + Flavin adenine dinucleotide oxidized ⇌ Crotonoyl-CoA + Flavin adenine dinucleotide reduced  (cytosol)
   Genes: WP_090669781.1 or WP_090671982.1 or WP_090672169.1

2. 3-hydroxyacyl-CoA dehydratase (3-hydroxybutanoyl-CoA), EC 4.2.1.55
   (S)-3-Hydroxybutanoyl-CoA ⇌ Crotonoyl-CoA + H2O  (cytosol)
   Genes: WP_090669740.1 or WP_090675723.1 or WP_090676773.1

3. Acyl-CoA dehydrogenase (hexanoyl-CoA), EC 1.3.99.3
   Flavin adenine dinucleotide oxidized + Hexanoyl-CoA (n-C6:0CoA) ⇌ Flavin adenine dinucleotide reduced + Trans-Hex-2-enoyl-CoA  (cytosol)
   Genes: WP_090669781.1 or WP_090671982.1 or WP_090672169.1

4. 3-hydroxyacyl-CoA dehydratase (3-hydroxyhexanoyl-CoA), EC 4.2.1.74
   (S)-3-Hydroxyhexanoyl-CoA ⇌ H2O + Trans-Hex-2-enoyl-CoA  (cytosol)
   Genes: WP_090669740.1 or WP_090675723.1 or WP_090676773.1

5. Acyl-CoA dehydrogenase (octanoyl-CoA), EC 1.3.99.3
   Flavin adenine dinucleotide oxidized + Octanoyl-CoA (n-C8:0CoA) ⇌ Flavin adenine dinucleotide reduced + Trans-Oct-2-enoyl-CoA  (cytosol)
   Genes: WP_090669781.1 or WP_090671982.1 or WP_090672169.1

6. 3-hydroxyacyl-CoA dehydratase (3-hydroxyoctanoyl-CoA), EC 4.2.1.74
   (S)-3-Hydroxyoctanoyl-CoA ⇌ H2O + Trans-Oct-2-enoyl-CoA  (cytosol)
   Genes: WP_090669740.1 or WP_090675723.1 or WP_090676773.1

7. Acyl-CoA dehydrogenase (dodecanoyl-CoA), EC 1.3.99.3
   Dodecanoyl-CoA (n-C12:0CoA) + Flavin adenine dinucleotide oxidized → Trans-Dodec-2-enoyl-CoA + Flavin adenine dinucleotide reduced  (cytosol)
   Genes: WP_090669781.1 or WP_090671982.1 or WP_090672169.1

8. 3-hydroxyacyl-CoA dehydratase (3-hydroxydodecanoyl-CoA), EC 4.2.1.74
   (S)-3-Hydroxydodecanoyl-CoA ⇌ Trans-Dodec-2-enoyl-CoA + H2O  (cytosol)
   Genes: WP_090669740.1 or WP_090675723.1 or WP_090676773.1

9. Acyl-CoA dehydrogenase (tetradecanoyl-CoA), EC 1.3.99.3
   Flavin adenine dinucleotide oxidized + Tetradecanoyl-CoA (n-C14:0CoA) ⇌ Flavin adenine dinucleotide reduced + Trans-Tetradec-2-enoyl-CoA  (cytosol)
   Genes: WP_090669781.1 or WP_090671982.1 or WP_090672169.1

10. 3-cis-2-trans-enoyl-CoA isomerase, EC 5.3.3.8
   Tetradecenoyl-CoA (n-C14:1CoA) ⇌ Trans-Tetradec-2-enoyl-CoA  (cytosol)
   Genes: WP_090668232.1 or WP_090669740.1 or WP_090676773.1

11. 3-hydroxyacyl-CoA dehydratase (3-hydroxytetradecanoyl-CoA), EC 4.2.1.74
   (S)-3-Hydroxytetradecanoyl-CoA ⇌ H2O + Trans-Tetradec-2-enoyl-CoA  (cytosol)
   Genes: WP_090669740.1 or WP_090675723.1 or WP_090676773.1

12. Acyl-CoA dehydrogenase (octadecanoyl-CoA)
   Flavin adenine dinucleotide oxidized + Stearoyl-CoA (n-C18:0CoA) ⇌ Flavin adenine dinucleotide reduced + Trans-Octadec-2-enoyl-CoA  (cytosol)
   Genes: WP_090669781.1 or WP_090671982.1 or WP_090672169.1

13. 3-cis-2-trans-enoyl-CoA isomerase, EC 5.3.3.8
   Octadecenoyl-CoA (n-C18:1CoA) ⇌ Trans-Octadec-2-enoyl-CoA  (cytosol)
   Genes: WP_090668232.1 or WP_090669740.1 or WP_090676773.1

14. 3-hydroxyacyl-CoA dehydratase (3-hydroxyoctadecanoyl-CoA), EC 4.2.1.134
   (S)-3-Hydroxyoctadecanoyl-CoA ⇌ H2O + Trans-Octadec-2-enoyl-CoA  (cytosol)
   Genes: WP_090669740.1 or WP_090675723.1 or WP_090676773.1

15. 3-cis-2-trans-enoyl-CoA isomerase, EC 5.3.3.8
   Hexadecenoyl-CoA (n-C16:1CoA) ⇌ Trans-Hexadec-2-enoyl-CoA  (cytosol)
   Genes: WP_090668232.1 or WP_090669740.1 or WP_090676773.1

16. Acyl-CoA dehydrogenase (hexadecanoyl-CoA), EC 1.3.99.3
   Flavin adenine dinucleotide oxidized + Palmitoyl-CoA (n-C16:0CoA) ⇌ Flavin adenine dinucleotide reduced + Trans-Hexadec-2-enoyl-CoA  (cytosol)
   Genes: WP_090669781.1 or WP_090671982.1 or WP_090672169.1

17. 3-hydroxyacyl-CoA dehydratase (3-hydroxyhexadecanoyl-CoA), EC 4.2.1.74
   (S)-3-Hydroxyhexadecanoyl-CoA ⇌ H2O + Trans-Hexadec-2-enoyl-CoA  (cytosol)
   Genes: WP_090669740.1 or WP_090675723.1 or WP_090676773.1

18. Acetyl-CoA C-acetyltransferase, EC 2.3.1.9
   2 Acetyl-CoA ⇌ Acetoacetyl-CoA + Coenzyme A  (cytosol)
   Genes: WP_090670394.1 or WP_090672166.1 or WP_090672931.1 or WP_090675320.1

19. 3-hydroxyacyl-CoA dehydrogenase (acetoacetyl-CoA), EC 1.1.1.35
   Acetoacetyl-CoA + H+ + Nicotinamide adenine dinucleotide - reduced ⇌ (S)-3-Hydroxybutanoyl-CoA + Nicotinamide adenine dinucleotide  (cytosol)
   Genes: WP_090673522.1

20. 3-hydroxyacyl-CoA dehydrogenase (acetoacetyl-CoA), EC 1.1.1.35
   (S)-3-Hydroxybutanoyl-CoA + Nicotinamide adenine dinucleotide → Acetoacetyl-CoA + H+ + Nicotinamide adenine dinucleotide - reduced  (cytosol)
   Genes: WP_090668232.1 or WP_090670923.1 or WP_090675723.1

21. Acetyl-CoA C-acyltransferase (butanoyl-CoA) (r), EC 2.3.1.9
   Acetyl-CoA + Butanoyl-CoA ⇌ 3-Oxohexanoyl-CoA + Coenzyme A  (cytosol)
   Genes: WP_090672166.1

22. 3-hydroxyacyl-CoA dehydrogenase (3-oxohexanoyl-CoA), EC 1.1.1.35
   3-Oxohexanoyl-CoA + H+ + Nicotinamide adenine dinucleotide - reduced ⇌ (S)-3-Hydroxyhexanoyl-CoA + Nicotinamide adenine dinucleotide  (cytosol)
   Genes: WP_090673522.1

23. 3-hydroxyacyl-CoA dehydrogenase (3-oxohexanoyl-CoA), EC 1.1.1.35
   (S)-3-Hydroxyhexanoyl-CoA + Nicotinamide adenine dinucleotide → 3-Oxohexanoyl-CoA + H+ + Nicotinamide adenine dinucleotide - reduced  (cytosol)
   Genes: WP_090668232.1 or WP_090670923.1 or WP_090675723.1

24. Acetyl-CoA C-acyltransferase (hexanoyl-CoA) (r), EC 2.3.1.9
   Acetyl-CoA + Hexanoyl-CoA (n-C6:0CoA) ⇌ 3-Oxooctanoyl-CoA + Coenzyme A  (cytosol)
   Genes: WP_090672166.1

25. 3-hydroxyacyl-CoA dehydrogenase (3-oxooctanoyl-CoA), EC 1.1.1.35
   3-Oxooctanoyl-CoA + H+ + Nicotinamide adenine dinucleotide - reduced ⇌ (S)-3-Hydroxyoctanoyl-CoA + Nicotinamide adenine dinucleotide  (cytosol)
   Genes: WP_090673522.1

26. 3-hydroxyacyl-CoA dehydrogenase (3-oxooctanoyl-CoA), EC 1.1.1.35
   (S)-3-Hydroxyoctanoyl-CoA + Nicotinamide adenine dinucleotide → 3-Oxooctanoyl-CoA + H+ + Nicotinamide adenine dinucleotide - reduced  (cytosol)
   Genes: WP_090668232.1 or WP_090670923.1 or WP_090675723.1

27. Acetyl-CoA C-acyltransferase (octanoyl-CoA) (r), EC 2.3.1.9
   Acetyl-CoA + Octanoyl-CoA (n-C8:0CoA) ⇌ 3-Oxodecanoyl-CoA + Coenzyme A  (cytosol)
   Genes: WP_090672166.1

28. 3-hydroxyacyl-CoA dehydrogenase (3-oxodecanoyl-CoA), EC 1.1.1.35
   3-Oxodecanoyl-CoA + H+ + Nicotinamide adenine dinucleotide - reduced ⇌ (S)-3-Hydroxydecanoyl-CoA + Nicotinamide adenine dinucleotide  (cytosol)
   Genes: WP_090673522.1

29. 3-hydroxyacyl-CoA dehydratase (3-hydroxydecanoyl-CoA), EC 4.2.1.74
   (S)-3-Hydroxydecanoyl-CoA ⇌ Trans-Dec-2-enoyl-CoA + H2O  (cytosol)
   Genes: WP_090669740.1 or WP_090675723.1 or WP_090676773.1

30. Acyl-CoA dehydrogenase (decanoyl-CoA), EC 1.3.99.3
   Decanoyl-CoA (n-C10:0CoA) + Flavin adenine dinucleotide oxidized ⇌ Trans-Dec-2-enoyl-CoA + Flavin adenine dinucleotide reduced  (cytosol)
   Genes: WP_090669781.1 or WP_090671982.1 or WP_090672169.1

31. 3-hydroxyacyl-CoA dehydrogenase (3-oxodecanoyl-CoA), EC 1.1.1.35
   (S)-3-Hydroxydecanoyl-CoA + Nicotinamide adenine dinucleotide → 3-Oxodecanoyl-CoA + H+ + Nicotinamide adenine dinucleotide - reduced  (cytosol)
   Genes: WP_090668232.1 or WP_090670923.1 or WP_090675723.1

32. Acetyl-CoA C-acyltransferase (decanoyl-CoA) (r), EC 2.3.1.9
   3-Oxododecanoyl-CoA + Coenzyme A → Acetyl-CoA + Decanoyl-CoA (n-C10:0CoA)  (cytosol)
   Genes: WP_090672166.1

33. Acetyl-CoA C-acyltransferase (dodecanoyl-CoA) (r), EC 2.3.1.9
   Acetyl-CoA + Dodecanoyl-CoA (n-C12:0CoA) ⇌ 3-Oxotetradecanoyl-CoA + Coenzyme A  (cytosol)
   Genes: WP_090672166.1

34. 3-hydroxyacyl-CoA dehydrogenase (3-oxotetradecanoyl-CoA), EC 1.1.1.35
   3-Oxotetradecanoyl-CoA + H+ + Nicotinamide adenine dinucleotide - reduced ⇌ (S)-3-Hydroxytetradecanoyl-CoA + Nicotinamide adenine dinucleotide  (cytosol)
   Genes: WP_090673522.1

35. 3-hydroxyacyl-CoA dehydrogenase (3-oxotetradecanoyl-CoA), EC 1.1.1.35
   (S)-3-Hydroxytetradecanoyl-CoA + Nicotinamide adenine dinucleotide → 3-Oxotetradecanoyl-CoA + H+ + Nicotinamide adenine dinucleotide - reduced  (cytosol)
   Genes: WP_090668232.1 or WP_090670923.1 or WP_090675723.1

36. Acetyl-CoA C-acyltransferase (tetradecanoyl-CoA) (r), EC 2.3.1.9
   Acetyl-CoA + Tetradecanoyl-CoA (n-C14:0CoA) ⇌ 3-Oxohexadecanoyl-CoA + Coenzyme A  (cytosol)
   Genes: WP_090672166.1

37. 3-hydroxyacyl-CoA dehydrogenase (3-oxohexadecanoyl-CoA), EC 1.1.1.35
   3-Oxohexadecanoyl-CoA + H+ + Nicotinamide adenine dinucleotide - reduced ⇌ (S)-3-Hydroxyhexadecanoyl-CoA + Nicotinamide adenine dinucleotide  (cytosol)
   Genes: WP_090673522.1

38. 3-hydroxyacyl-CoA dehydrogenase (3-oxohexadecanoyl-CoA), EC 1.1.1.35
   (S)-3-Hydroxyhexadecanoyl-CoA + Nicotinamide adenine dinucleotide → 3-Oxohexadecanoyl-CoA + H+ + Nicotinamide adenine dinucleotide - reduced  (cytosol)
   Genes: WP_090668232.1 or WP_090670923.1 or WP_090675723.1

39. Acetyl-CoA acyltransferase (hexadecanoyl-CoA), (r)
   3-Oxooctadecanoyl-CoA + Coenzyme A ⇌ Acetyl-CoA + Palmitoyl-CoA (n-C16:0CoA)  (cytosol)
   Genes: WP_090672166.1

40. Acetyl-CoA carboxylase, EC 6.4.1.2
   Acetyl-CoA + ATP + Bicarbonate → ADP + H+ + Malonyl-CoA + Phosphate  (cytosol)
   Genes: WP_090673436.1 and WP_090673900.1 and WP_090676697.1 and WP_090676767.1

41. Malonyl-CoA-ACP transacylase, EC 2.3.1.86
   Acyl carrier protein + Malonyl-CoA ⇌ Coenzyme A + Malonyl-[acyl-carrier protein]  (cytosol)
   Genes: WP_090671516.1 or (WP_026358398.1 and WP_090671516.1)

42. Fatty acid biosynthesis (n-C12:0)
   Acetoacetyl-ACP + 14 H+ + 4 Malonyl-[acyl-carrier protein] + 10 Nicotinamide adenine dinucleotide phosphate - reduced → 4 Acyl carrier protein + 4 CO2 + Dodecanoyl-ACP (n-C12:0ACP) + 5 H2O + 10 Nicotinamide adenine dinucleotide phosphate  (cytosol)
   Genes: (WP_090671519.1 and WP_090671522.1 and WP_090673756.1 and WP_090673761.1) or (WP_090671519.1 and WP_090673756.1 and WP_090673759.1 and WP_090673761.1)

43. Acetyl-CoA ACP transacylase, EC 2.3.1.86
   Acyl carrier protein + Acetyl-CoA ⇌ Acetyl-ACP + Coenzyme A  (cytosol)
   Genes: WP_090671522.1 or WP_090671641.1 or WP_090672720.1 or WP_090673759.1 or (WP_026358398.1 and WP_090672720.1)

44. Beta-ketoacyl-ACP synthase, EC 2.3.1.86
   Acetyl-ACP + H+ + Malonyl-[acyl-carrier protein] → Acyl carrier protein + Acetoacetyl-ACP + CO2  (cytosol)
   Genes: WP_090671522.1 or WP_090671638.1 or WP_090671641.1 or WP_090672720.1 or WP_090673759.1

45. Fatty acid biosynthesis (n-C14:0)
   Acetoacetyl-ACP + 17 H+ + 5 Malonyl-[acyl-carrier protein] + 12 Nicotinamide adenine dinucleotide phosphate - reduced → 5 Acyl carrier protein + 5 CO2 + 6 H2O + Myristoyl-ACP (n-C14:0ACP) + 12 Nicotinamide adenine dinucleotide phosphate  (cytosol)
   Genes: (WP_090671519.1 and WP_090671522.1 and WP_090673756.1 and WP_090673761.1) or (WP_090671519.1 and WP_090673756.1 and WP_090673759.1 and WP_090673761.1)

46. Fatty acid biosynthesis (n-C16:0)
   Acetoacetyl-ACP + 20 H+ + 6 Malonyl-[acyl-carrier protein] + 14 Nicotinamide adenine dinucleotide phosphate - reduced → 6 Acyl carrier protein + 6 CO2 + 7 H2O + 14 Nicotinamide adenine dinucleotide phosphate + Palmitoyl-ACP (n-C16:0ACP)  (cytosol)
   Genes: (WP_090671519.1 and WP_090671522.1 and WP_090673756.1 and WP_090673761.1) or (WP_090671519.1 and WP_090673756.1 and WP_090673759.1 and WP_090673761.1)

47. 3-hydroxy-myristoyl-ACP synthesis
   Dodecanoyl-ACP (n-C12:0ACP) + 2 H+ + Malonyl-[acyl-carrier protein] + Nicotinamide adenine dinucleotide phosphate - reduced → (R)-3-Hydroxytetradecanoyl-[acyl-carrier protein] + Acyl carrier protein + CO2 + Nicotinamide adenine dinucleotide phosphate  (cytosol)
   Genes: (WP_090671519.1 and WP_090671522.1) or (WP_090671519.1 and WP_090673759.1)

48. Beta-ketoacyl-ACP synthase (2), EC 2.3.1.180
   Acetyl-CoA + H+ + Malonyl-[acyl-carrier protein] → Acetoacetyl-ACP + CO2 + Coenzyme A  (cytosol)
   Genes: WP_090671522.1 or WP_090671641.1 or WP_090672720.1

49. Malonyl-ACP decarboxylase, EC 4.1.1.87
   H+ + Malonyl-[acyl-carrier protein] → Acetyl-ACP + CO2  (cytosol)
   Genes: WP_090671522.1 or WP_090671641.1 or WP_090672720.1 or WP_090673759.1

50. 3-hydroxyacyl-CoA dehydrogenase (3-oxododecanoyl-CoA), EC 1.1.1.35
   3-Oxododecanoyl-CoA + H+ + Nicotinamide adenine dinucleotide - reduced ⇌ (S)-3-Hydroxydodecanoyl-CoA + Nicotinamide adenine dinucleotide  (cytosol)
   Genes: WP_090673522.1

51. 3-hydroxyacyl-CoA dehydrogenase (3-oxododecanoyl-CoA), EC 1.1.1.35
   (S)-3-Hydroxydodecanoyl-CoA + Nicotinamide adenine dinucleotide → 3-Oxododecanoyl-CoA + H+ + Nicotinamide adenine dinucleotide - reduced  (cytosol)
   Genes: WP_090668232.1 or WP_090670923.1 or WP_090675723.1

52. 3-hydroxyacyl-CoA dehydrogenase (3-oxooctadecanoyl-CoA), peroxisomal, EC 1.1.1.35
   3-Oxooctadecanoyl-CoA + H+ + Nicotinamide adenine dinucleotide - reduced ⇌ (S)-3-Hydroxyoctadecanoyl-CoA + Nicotinamide adenine dinucleotide  (cytosol)
   Genes: WP_090673522.1

53. 3-hydroxyacyl-CoA dehydrogenase (3-oxooctadecanoyl-CoA), EC 1.1.1.35
   (S)-3-Hydroxyoctadecanoyl-CoA + Nicotinamide adenine dinucleotide → 3-Oxooctadecanoyl-CoA + H+ + Nicotinamide adenine dinucleotide - reduced  (cytosol)
   Genes: WP_090668232.1 or WP_090675723.1

Subsystem: Membrane Lipid Metabolism